# Cyanoamino acid metabolism - Rossellomorea sp. y25
KEGG pathway ross00460
Organism: Rossellomorea sp. y25 (Prokaryotes > Bacteria > Bacilli > Rossellomorea)
Genes are placed on KEGG's reference pathway by orthology. The organism may not use every step.
Class: Metabolism > Metabolism of other amino acids

## Reactions
* L-Asparagine => L-Aspartate. L-Asparagine + H2O <=> L-Aspartate + Ammonia (R00485, EC 3.5.1.1). Catalysed by L-asparaginase: V2W31_14260.
* Dhurrin => (S)-4-Hydroxymandelonitrile. Dhurrin + H2O <=> (S)-4-Hydroxymandelonitrile + beta-D-Glucose (R10035, EC 3.2.1.21). Catalysed by beta-glucosidase: bglX (V2W31_05840); beta-glucosidase: V2W31_02640.
* Glycine <=> L-Serine. 5,10-Methylenetetrahydrofolate + Glycine + H2O <=> Tetrahydrofolate + L-Serine (R00945, EC 2.1.2.1). Catalysed by glycine hydroxymethyltransferase: glyA (V2W31_22085).
* Prunasin => Mandelonitrile. Prunasin + H2O <=> Mandelonitrile + D-Glucose (R02558, EC 3.2.1.21). Catalysed by beta-glucosidase: bglX; beta-glucosidase: V2W31_02640.
* Amygdalin => Prunasin. Prunasin + D-Glucose <=> Amygdalin + H2O (R02985, EC 3.2.1.21). Catalysed by beta-glucosidase: bglX; beta-glucosidase: V2W31_02640.
* Lotaustralin => (2R)-2-Hydroxy-2-methylbutanenitrile. Lotaustralin + H2O <=> (2R)-2-Hydroxy-2-methylbutanenitrile + beta-D-Glucose (R10039, EC 3.2.1.21). Catalysed by beta-glucosidase: bglX; beta-glucosidase: V2W31_02640.
* Linamarin => Acetone cyanohydrin. Linamarin + H2O <=> Acetone cyanohydrin + beta-D-Glucose (R10040, EC 3.2.1.21). Catalysed by beta-glucosidase: bglX; beta-glucosidase: V2W31_02640.
